ecModel_batch (Yeast-Species-GEMs, ec_Eremothecium_sinecaudum_GEM): Biosynthesis of secondary metabolites (part 4 of 6)
Organism: Eremothecium sinecaudum
837 reactions and 247 genes.

448. 1-acyl-sn-glycerol-3-phosphate acyltransferase (1-16:1, 2-18:1), lipid particle (No1) (r_2341No1)
   0.0037037 prot_A0A109UVZ2 [cytoplasm] + pmet_r_2341 [lipid particle] -> coenzyme A [lipid particle] + phosphatidate (1-16:1, 2-18:1) [lipid particle]
   Genes: SLC1

449. 1-acyl-sn-glycerol-3-phosphate acyltransferase (1-16:1, 2-18:1), lipid particle (No2) (r_2341No2)
   4.3862e-09 prot_A0A0X8HT89 [cytoplasm] + pmet_r_2341 [lipid particle] -> coenzyme A [lipid particle] + phosphatidate (1-16:1, 2-18:1) [lipid particle]
   Genes: TGL4

450. glycerol-3-phosphate acyltransferase (18:0), lipid particle (r_2318), EC 2.3.1.15, 2.3.1.42
   glycerol 3-phosphate + stearoyl-CoA -> coenzyme A + 1-acyl-sn-glycerol 3-phosphate (18:0)  (lipid particle)
   Genes: GPT2

451. 1-acyl-sn-glycerol-3-phosphate acyltransferase (1-18:0, 2-18:1), lipid particle (arm) (arm_r_2342)
   oleoyl-CoA + 1-acyl-sn-glycerol 3-phosphate (18:0) -> pmet_r_2342  (lipid particle)
   Genes: SLC1 or TGL4 or TGL5

452. 1-acyl-sn-glycerol-3-phosphate acyltransferase (1-18:0, 2-18:1), lipid particle (No1) (r_2342No1)
   0.0037037 prot_A0A109UVZ2 [cytoplasm] + pmet_r_2342 [lipid particle] -> coenzyme A [lipid particle] + phosphatidate (1-18:0, 2-18:1) [lipid particle]
   Genes: SLC1

453. 1-acyl-sn-glycerol-3-phosphate acyltransferase (1-18:0, 2-18:1), lipid particle (No2) (r_2342No2)
   4.3862e-09 prot_A0A0X8HT89 [cytoplasm] + pmet_r_2342 [lipid particle] -> coenzyme A [lipid particle] + phosphatidate (1-18:0, 2-18:1) [lipid particle]
   Genes: TGL4

454. glycerol-3-phosphate acyltransferase (18:1), lipid particle (r_2319), EC 2.3.1.15, 2.3.1.42
   glycerol 3-phosphate + oleoyl-CoA -> coenzyme A + 1-acyl-sn-glycerol 3-phosphate (18:1)  (lipid particle)
   Genes: GPT2

455. 1-acyl-sn-glycerol-3-phosphate acyltransferase (1-18:1, 2-18:1), lipid particle (arm) (arm_r_2343)
   oleoyl-CoA + 1-acyl-sn-glycerol 3-phosphate (18:1) -> pmet_r_2343  (lipid particle)
   Genes: SLC1 or TGL4 or TGL5

456. 1-acyl-sn-glycerol-3-phosphate acyltransferase (1-18:1, 2-18:1), lipid particle (No1) (r_2343No1)
   0.0037037 prot_A0A109UVZ2 [cytoplasm] + pmet_r_2343 [lipid particle] -> coenzyme A [lipid particle] + phosphatidate (1-18:1, 2-18:1) [lipid particle]
   Genes: SLC1

457. 1-acyl-sn-glycerol-3-phosphate acyltransferase (1-18:1, 2-18:1), lipid particle (No2) (r_2343No2)
   4.3862e-09 prot_A0A0X8HT89 [cytoplasm] + pmet_r_2343 [lipid particle] -> coenzyme A [lipid particle] + phosphatidate (1-18:1, 2-18:1) [lipid particle]
   Genes: TGL4

458. dihydroxyacetone phosphate acyltransferase (16:0), lipid particle (r_2320), EC 2.3.1.15, 2.3.1.42
   dihydroxyacetone phosphate + palmitoyl-CoA -> coenzyme A + acylglycerone phosphate (16:0)  (lipid particle)
   Genes: GPT2

459. dihydroxyacetone phosphate acyltransferase (16:1), lipid particle (r_2321), EC 2.3.1.15, 2.3.1.42
   dihydroxyacetone phosphate + palmitoleoyl-CoA(4-) -> coenzyme A + acylglycerone phosphate (16:1)  (lipid particle)
   Genes: GPT2

460. dihydroxyacetone phosphate acyltransferase (18:0), lipid particle (r_2322), EC 2.3.1.15, 2.3.1.42
   dihydroxyacetone phosphate + stearoyl-CoA -> coenzyme A + acylglycerone phosphate (18:0)  (lipid particle)
   Genes: GPT2

461. dihydroxyacetone phosphate acyltransferase (18:1), lipid particle (r_2323), EC 2.3.1.15, 2.3.1.42
   dihydroxyacetone phosphate + oleoyl-CoA -> coenzyme A + acylglycerone phosphate (18:1)  (lipid particle)
   Genes: GPT2

462. PC phospholipase D (1-16:0, 2-16:1), cell envelope (r_3104), EC 3.1.4.4
   phosphatidylcholine (1-16:0, 2-16:1) + H2O -> choline + H+ + phosphatidate (1-16:0, 2-16:1)  (cell envelope)
   Genes: AW171_hschr21190

463. PC phospholipase D (1-16:1, 2-16:1), cell envelope (r_3105), EC 3.1.4.4
   H2O + phosphatidylcholine (1-16:1, 2-16:1) -> choline + H+ + phosphatidate (1-16:1, 2-16:1)  (cell envelope)
   Genes: AW171_hschr21190

464. PC phospholipase D (1-18:0, 2-16:1), cell envelope (r_3106), EC 3.1.4.4
   H2O + phosphatidylcholine (1-18:0, 2-16:1) -> choline + H+ + phosphatidate (1-18:0, 2-16:1)  (cell envelope)
   Genes: AW171_hschr21190

465. PC phospholipase D (1-18:1, 2-16:1), cell envelope (r_3107), EC 3.1.4.4
   H2O + phosphatidylcholine (1-18:1, 2-16:1) -> choline + H+ + phosphatidate (1-18:1, 2-16:1)  (cell envelope)
   Genes: AW171_hschr21190

466. PC phospholipase D (1-16:0, 2-18:1), cell envelope (r_3108), EC 3.1.4.4
   H2O + phosphatidylcholine (1-16:0, 2-18:1) -> choline + H+ + phosphatidate (1-16:0, 2-18:1)  (cell envelope)
   Genes: AW171_hschr21190

467. PC phospholipase D (1-16:1, 2-18:1), cell envelope (r_3109), EC 3.1.4.4
   H2O + phosphatidylcholine (1-16:1, 2-18:1) -> choline + H+ + phosphatidate (1-16:1, 2-18:1)  (cell envelope)
   Genes: AW171_hschr21190

468. PC phospholipase D (1-18:0, 2-18:1), cell envelope (r_3110), EC 3.1.4.4
   H2O + phosphatidylcholine (1-18:0, 2-18:1) -> choline + H+ + phosphatidate (1-18:0, 2-18:1)  (cell envelope)
   Genes: AW171_hschr21190

469. PC phospholipase D (1-18:1, 2-18:1), cell envelope (r_3111), EC 3.1.4.4
   H2O + phosphatidylcholine (1-18:1, 2-18:1) -> choline + H+ + phosphatidate (1-18:1, 2-18:1)  (cell envelope)
   Genes: AW171_hschr21190

470. DGPP phosphatase (1-16:0, 2-16:1), vacuolar membrane (r_3224), EC 3.1.3.4, 3.1.3.81
   H2O + 1,2-diacylglycerol 3-diphosphate (1-16:0, 2-16:1) -> phosphatidate (1-16:0, 2-16:1) + phosphate + H+  (vacuolar membrane)
   Genes: DPP1

471. PA phosphatase (1-16:0, 2-16:1), vacuolar membrane (r_2352), EC 3.1.3.4, 3.1.3.81
   phosphatidate (1-16:0, 2-16:1) + H2O -> phosphate + diglyceride (1-16:0, 2-16:1)  (vacuolar membrane)
   Genes: DPP1

472. DGPP phosphatase (1-16:1, 2-16:1), vacuolar membrane (r_3225), EC 3.1.3.4, 3.1.3.81
   H2O + 1,2-diacylglycerol 3-diphosphate (1-16:1, 2-16:1) -> phosphate + phosphatidate (1-16:1, 2-16:1) + H+  (vacuolar membrane)
   Genes: DPP1

473. PA phosphatase (1-16:1, 2-16:1), vacuolar membrane (r_2354), EC 3.1.3.4, 3.1.3.81
   H2O + phosphatidate (1-16:1, 2-16:1) -> phosphate + diglyceride (1-16:1, 2-16:1)  (vacuolar membrane)
   Genes: DPP1

474. DGPP phosphatase (1-18:0, 2-16:1), vacuolar membrane (r_3226), EC 3.1.3.4, 3.1.3.81
   H2O + 1,2-diacylglycerol 3-diphosphate (1-18:0, 2-16:1) -> phosphate + phosphatidate (1-18:0, 2-16:1) + H+  (vacuolar membrane)
   Genes: DPP1

475. PA phosphatase (1-18:0, 2-16:1), vacuolar membrane (r_2356), EC 3.1.3.4, 3.1.3.81
   H2O + phosphatidate (1-18:0, 2-16:1) -> phosphate + diglyceride (1-18:0, 2-16:1)  (vacuolar membrane)
   Genes: DPP1

476. DGPP phosphatase (1-18:1, 2-16:1), vacuolar membrane (r_3227), EC 3.1.3.4, 3.1.3.81
   H2O + 1,2-diacylglycerol 3-diphosphate (1-18:1, 2-16:1) -> phosphate + phosphatidate (1-18:1, 2-16:1) + H+  (vacuolar membrane)
   Genes: DPP1

477. PA phosphatase (1-18:1, 2-16:1), vacuolar membrane (r_2358), EC 3.1.3.4, 3.1.3.81
   H2O + phosphatidate (1-18:1, 2-16:1) -> phosphate + diglyceride (1-18:1, 2-16:1)  (vacuolar membrane)
   Genes: DPP1

478. DGPP phosphatase (1-16:0, 2-18:1), vacuolar membrane (r_3228), EC 3.1.3.4, 3.1.3.81
   H2O + 1,2-diacylglycerol 3-diphosphate (1-16:0, 2-18:1) -> phosphate + phosphatidate (1-16:0, 2-18:1) + H+  (vacuolar membrane)
   Genes: DPP1

479. PA phosphatase (1-16:0, 2-18:1), vacuolar membrane (r_2353), EC 3.1.3.4, 3.1.3.81
   H2O + phosphatidate (1-16:0, 2-18:1) -> phosphate + diglyceride (1-16:0, 2-18:1)  (vacuolar membrane)
   Genes: DPP1

480. DGPP phosphatase (1-16:1, 2-18:1), vacuolar membrane (r_3229), EC 3.1.3.4, 3.1.3.81
   H2O + 1,2-diacylglycerol 3-diphosphate (1-16:1, 2-18:1) -> phosphate + phosphatidate (1-16:1, 2-18:1) + H+  (vacuolar membrane)
   Genes: DPP1

481. PA phosphatase (1-16:1, 2-18:1), vacuolar membrane (r_2355), EC 3.1.3.4, 3.1.3.81
   H2O + phosphatidate (1-16:1, 2-18:1) -> phosphate + diglyceride (1-16:1, 2-18:1)  (vacuolar membrane)
   Genes: DPP1

482. DGPP phosphatase (1-18:0, 2-18:1), vacuolar membrane (r_3230), EC 3.1.3.4, 3.1.3.81
   H2O + 1,2-diacylglycerol 3-diphosphate (1-18:0, 2-18:1) -> phosphate + phosphatidate (1-18:0, 2-18:1) + H+  (vacuolar membrane)
   Genes: DPP1

483. PA phosphatase (1-18:0, 2-18:1), vacuolar membrane (r_2357), EC 3.1.3.4, 3.1.3.81
   H2O + phosphatidate (1-18:0, 2-18:1) -> phosphate + diglyceride (1-18:0, 2-18:1)  (vacuolar membrane)
   Genes: DPP1

484. DGPP phosphatase (1-18:1, 2-18:1), vacuolar membrane (r_3231), EC 3.1.3.4, 3.1.3.81
   H2O + 1,2-diacylglycerol 3-diphosphate (1-18:1, 2-18:1) -> phosphate + phosphatidate (1-18:1, 2-18:1) + H+  (vacuolar membrane)
   Genes: DPP1

485. PA phosphatase (1-18:1, 2-18:1), vacuolar membrane (r_2359), EC 3.1.3.4, 3.1.3.81
   H2O + phosphatidate (1-18:1, 2-18:1) -> phosphate + diglyceride (1-18:1, 2-18:1)  (vacuolar membrane)
   Genes: DPP1

486. lysoPA phosphatase (16:0), vacuolar membrane (r_3244), EC 3.1.3.4, 3.1.3.81
   H2O + 1-acyl-sn-glycerol 3-phosphate (16:0) -> phosphate + 1-monoglyceride (16:0)  (vacuolar membrane)
   Genes: DPP1

487. lysoPA phosphatase (16:1), vacuolar membrane (r_3245), EC 3.1.3.4, 3.1.3.81
   H2O + 1-acyl-sn-glycerol 3-phosphate (16:1) -> phosphate + 1-monoglyceride (16:1)  (vacuolar membrane)
   Genes: DPP1

488. lysoPA phosphatase (18:0), vacuolar membrane (r_3246), EC 3.1.3.4, 3.1.3.81
   H2O + 1-acyl-sn-glycerol 3-phosphate (18:0) -> phosphate + 1-monoglyceride (18:0)  (vacuolar membrane)
   Genes: DPP1

489. lysoPA phosphatase (18:1), vacuolar membrane (r_3247), EC 3.1.3.4, 3.1.3.81
   H2O + 1-acyl-sn-glycerol 3-phosphate (18:1) -> phosphate + 1-monoglyceride (18:1)  (vacuolar membrane)
   Genes: DPP1

490. 2-deoxy-D-arabino-heptulosonate 7-phosphate synthetase (No1) (r_0020No1)
   D-erythrose 4-phosphate [mitochondrion] + H2O [mitochondrion] + phosphoenolpyruvate [mitochondrion] + 2.2769e-06 prot_A0A109UZ91 [cytoplasm] -> 7-phospho-2-dehydro-3-deoxy-D-arabino-heptonic acid [mitochondrion] + phosphate [mitochondrion]
   Genes: ARO3

491. 2-hexaprenyl-6-methoxyphenol monooxygenase (No1) (r_0022No1)
   2-hexaprenyl-6-methoxyphenol [mitochondrion] + oxygen [mitochondrion] + 1.4029e-05 prot_A0A0X8HQT7 [cytoplasm] + 1.4029e-05 prot_A0A109UW04 [cytoplasm] + 1.4029e-05 prot_A0A109UXF6 [cytoplasm] + 1.4029e-05 prot_A0A109UZE0 [cytoplasm] + 1.4029e-05 prot_A0A120K1N2 [cytoplasm] + 1.4029e-05 prot_A0A120K2M9 [cytoplasm] + 1.4029e-05 prot_A0A120K2N0 [cytoplasm] -> 2-hexaprenyl-6-methoxy-1,4-benzoquinone [mitochondrion] + H2O [mitochondrion]
   Genes: COQ4 and COQ8 and COQ6 and COQ9 and COQ5 and COQ3 and CAT5

492. 2-hexaprenyl-6-methoxy-1,4-benzoquinone methyltransferase (No1) (r_0021No1)
   2-hexaprenyl-6-methoxy-1,4-benzoquinone [mitochondrion] + S-adenosyl-L-methionine [mitochondrion] + 3.9683e-05 prot_A0A0X8HQT7 [cytoplasm] + 3.9683e-05 prot_A0A109UW04 [cytoplasm] + 3.9683e-05 prot_A0A109UXF6 [cytoplasm] + 3.9683e-05 prot_A0A109UZE0 [cytoplasm] + 3.9683e-05 prot_A0A120K1N2 [cytoplasm] + 3.9683e-05 prot_A0A120K2M9 [cytoplasm] + 3.9683e-05 prot_A0A120K2N0 [cytoplasm] -> 2-hexaprenyl-6-methoxy-3-methyl-1,4-benzoquinone [mitochondrion] + H+ [mitochondrion] + S-adenosyl-L-homocysteine [mitochondrion]
   Genes: COQ4 and COQ8 and COQ6 and COQ9 and COQ5 and COQ3 and CAT5

493. quinone oxidoreductase (No1) (r_0963No1)
   2-hexaprenyl-6-methoxy-3-methyl-1,4-benzoquinone [mitochondrion] + H+ [mitochondrion] + NADH [mitochondrion] + oxygen [mitochondrion] + 0.00020425 prot_A0A0X8HQT7 [cytoplasm] + 0.00020425 prot_A0A109UW04 [cytoplasm] + 0.00020425 prot_A0A109UXF6 [cytoplasm] + 0.00020425 prot_A0A109UZE0 [cytoplasm] + 0.00020425 prot_A0A120K1N2 [cytoplasm] + 0.00020425 prot_A0A120K2M9 [cytoplasm] + 0.00020425 prot_A0A120K2N0 [cytoplasm] -> 2-hexaprenyl-5-hydroxy-6-methoxy-3-methyl-1,4-benzoquinone [mitochondrion] + H2O [mitochondrion] + NAD [mitochondrion]
   Genes: COQ4 and COQ8 and COQ6 and COQ9 and COQ5 and COQ3 and CAT5

494. hexaprenyldihydroxybenzoate methyltransferase (No1) (r_0532No1)
   2-hexaprenyl-5-hydroxy-6-methoxy-3-methyl-1,4-benzoquinone [mitochondrion] + H+ [mitochondrion] + S-adenosyl-L-methionine [mitochondrion] + 3.9683e-05 prot_A0A0X8HQT7 [cytoplasm] + 3.9683e-05 prot_A0A109UW04 [cytoplasm] + 3.9683e-05 prot_A0A109UXF6 [cytoplasm] + 3.9683e-05 prot_A0A109UZE0 [cytoplasm] + 3.9683e-05 prot_A0A120K1N2 [cytoplasm] + 3.9683e-05 prot_A0A120K2M9 [cytoplasm] + 3.9683e-05 prot_A0A120K2N0 [cytoplasm] -> S-adenosyl-L-homocysteine [mitochondrion] + ubiquinol-6 [mitochondrion]
   Genes: COQ4 and COQ8 and COQ6 and COQ9 and COQ5 and COQ3 and CAT5

495. 2-oxo-4-methyl-3-carboxypentanoate decarboxylation (No1) (r_0030No1)
   (2S)-2-isopropyl-3-oxosuccinate [mitochondrion] + H+ [mitochondrion] + 2.2474e-07 prot_A0A0X8HUY9 [cytoplasm] -> 4-methyl-2-oxopentanoate [mitochondrion] + carbon dioxide [mitochondrion]
   Genes: BAT1

496. adenylate kinase (arm) (arm_r_0148)
   AMP + ATP -> pmet_r_0148  (cytoplasm)
   Genes: FAP7 or ADK1

497. adenylate kinase (No1) (r_0148No1)
   pmet_r_0148 + 5.5556e-06 prot_A0A0X8HV61 -> 2 ADP  (cytoplasm)
   Genes: FAP7

498. adenylate kinase (No2) (r_0148No2)
   pmet_r_0148 + 5.5556e-06 prot_A0A0X8HWX9 -> 2 ADP  (cytoplasm)
   Genes: ADK1

499. aldehyde dehydrogenase (2-phenylethanol, NAD) (No1) (r_0169No1)
   H+ + NADH + phenylacetaldehyde + 8.0515e-06 prot_A0A0X8HV18 -> 2-phenylethanol + NAD  (cytoplasm)
   Genes: SFA1

500. catalase (No1) (r_0256No1)
   2 hydrogen peroxide [peroxisome] + 3.268e-10 prot_A0A0X8HW29 [cytoplasm] -> 2 H2O [peroxisome] + oxygen [peroxisome]
   Genes: CTA1

501. formaldehyde dehydrogenase (No1) (r_0443No1)
   formaldehyde + glutathione + NAD + 0.0010404 prot_A0A0X8HV18 -> H+ + NADH + S-formylglutathione  (cytoplasm)
   Genes: SFA1

502. glycogen phosphorylase (No1) (r_0511No1)
   glycogen + phosphate + 5.5006e-06 prot_A0A0X8HVE4 -> D-glucose 1-phosphate  (cytoplasm)
   Genes: GPH1

503. hexokinase (D-fructose:ATP) (No1) (r_0533No1)
   ATP + D-fructose + 4.9781e-06 prot_A0A0X8HVU3 -> ADP + D-fructose 6-phosphate + H+  (cytoplasm)
   Genes: HXK2

504. hexokinase (D-mannose:ATP) (No1) (r_0535No1)
   ATP + D-mannose + 4.9781e-06 prot_A0A0X8HVU3 -> ADP + D-mannose 6-phosphate + H+  (cytoplasm)
   Genes: HXK2

505. L-hydroxyproline reductase (NADP) (No1) (r_0687No1)
   1-pyrroline-3-hydroxy-5-carboxylic acid + 2 H+ + NADPH + 4.0026e-07 prot_A0A0X8HW33 -> L-proline + NADP(+)  (cytoplasm)
   Genes: PRO3

506. L-threonine deaminase (No1) (r_0693No1)
   L-threonine [mitochondrion] + 9.6787e-07 prot_A0A109UYD6 [cytoplasm] -> 2-oxobutanoate [mitochondrion] + ammonium [mitochondrion]
   Genes: ILV1

507. 2-aceto-2-hydroxybutanoate synthase (r_0016), EC 2.2.1.6
   2-oxobutanoate + H+ + pyruvate -> (S)-2-acetyl-2-hydroxybutanoate + carbon dioxide  (mitochondrion)
   Genes: (ILV6 and ILV2) or ILV2

508. ketol-acid reductoisomerase (2-aceto-2-hydroxybutanoate) (No1) (r_0669No1)
   (S)-2-acetyl-2-hydroxybutanoate [mitochondrion] + H+ [mitochondrion] + NADPH [mitochondrion] + 0.00028345 prot_A0A109UZP0 [cytoplasm] -> (2R,3R)-2,3-dihydroxy-3-methylpentanoate [mitochondrion] + NADP(+) [mitochondrion]
   Genes: ILV5

509. dihydroxy-acid dehydratase (2,3-dihydroxy-3-methylpentanoate) (r_0353), EC 4.2.1.9
   (2R,3R)-2,3-dihydroxy-3-methylpentanoate -> (S)-3-methyl-2-oxopentanoate + H2O  (mitochondrion)
   Genes: ILV3

510. lanosterol synthase (No1) (r_0698No1)
   (S)-2,3-epoxysqualene + 7.6947e-07 prot_A0A109UY79 -> lanosterol  (cytoplasm)
   Genes: ERG7

511. cytochrome P450 lanosterol 14-alpha-demethylase (NADP) (No1) (r_0317No1)
   2 H+ + lanosterol + 3 NADPH + 3 oxygen + 8.1699e-05 prot_A0A0X8HSC9 + 8.1699e-05 prot_A0A125RE21 -> 4,4-dimethyl-5alpha-cholesta-8,14,24-trien-3beta-ol + formate + 4 H2O + 3 NADP(+)  (cytoplasm)
   Genes: ERG11 and NCP1

512. C-14 sterol reductase (r_0231), EC 1.3.1.70
   4,4-dimethyl-5alpha-cholesta-8,14,24-trien-3beta-ol + H+ + NADPH -> 14-demethyllanosterol + NADP(+)  (cytoplasm)
   Genes: ERG24

513. nucleoside diphosphate kinase (No1) (r_0796No1)
   ATP + dADP + 1.0522e-06 prot_A0A0X8HSU1 -> ADP + dATP  (cytoplasm)
   Genes: YNK1

514. nucleoside diphosphate kinase (No1) (r_0797No1)
   ATP + dCDP + 1.0522e-06 prot_A0A0X8HSU1 -> ADP + dCTP  (cytoplasm)
   Genes: YNK1

515. nucleoside diphosphate kinase (No1) (r_0798No1)
   ATP + dGDP + 1.0522e-06 prot_A0A0X8HSU1 -> ADP + dGTP  (cytoplasm)
   Genes: YNK1

516. nucleoside diphosphate kinase (No1) (r_0799No1)
   ATP + dTDP + 2.0886e-05 prot_A0A0X8HSU1 -> ADP + dTTP  (cytoplasm)
   Genes: YNK1

517. nucleoside diphosphate kinase (No1) (r_0800No1)
   ATP + GDP + 1.0522e-06 prot_A0A0X8HSU1 -> ADP + GTP  (cytoplasm)
   Genes: YNK1

518. nucleoside diphosphate kinase (No1) (r_0801No1)
   ATP + IDP + 1.0522e-06 prot_A0A0X8HSU1 -> ADP + ITP  (cytoplasm)
   Genes: YNK1

519. nucleoside-diphosphate kinase (ATP:UDP) (No1) (r_0811No1)
   ATP + UDP + 1.0522e-06 prot_A0A0X8HSU1 -> ADP + UTP  (cytoplasm)
   Genes: YNK1

520. porphobilinogen synthase (No1) (r_0935No1)
   2 5-aminolevulinate + 1.7253e-05 prot_A0A0X8HVP2 -> H+ + 2 H2O + porphobilinogen  (cytoplasm)
   Genes: HEM2

521. hydroxymethylbilane synthase (r_0557), EC 2.5.1.61
   H2O + 4 porphobilinogen -> 4 ammonium + preuroporphyrinogen  (cytoplasm)
   Genes: HEM3

522. uroporphyrinogen-III synthase (r_1083), EC 4.2.1.75
   preuroporphyrinogen -> H2O + uroporphyrinogen III  (cytoplasm)
   Genes: HEM4

523. uroporphyrinogen decarboxylase (uroporphyrinogen III) (No1) (r_1081No1)
   4 H+ + uroporphyrinogen III + 0.00087627 prot_A0A0X8HVW6 -> 4 carbon dioxide + coproporphyrinogen III  (cytoplasm)
   Genes: HEM12

524. coproporphyrinogen oxidase (O2 required) (r_0304), EC 1.3.3.3
   coproporphyrinogen III + 2 H+ + oxygen -> 2 carbon dioxide + 2 H2O + protoporphyrinogen  (cytoplasm)
   Genes: HEM13

525. protoporphyrinogen oxidase (No1) (r_0942No1)
   3 oxygen [mitochondrion] + 2 protoporphyrinogen [mitochondrion] + 4.6296e-05 prot_A0A109UZW3 [cytoplasm] -> 6 H2O [mitochondrion] + 2 protoporphyrin [mitochondrion]
   Genes: HEM14

526. ferrochelatase (No1) (r_0436No1)
   iron(2+) [mitochondrion] + protoporphyrin [mitochondrion] + 0.00092593 prot_A0A109UYJ3 [cytoplasm] -> ferroheme b [mitochondrion] + 2 H+ [mitochondrion]
   Genes: HEM15

527. Heme O synthase (r_0531), EC 2.5.1.-
   farnesyl diphosphate + ferroheme b + H2O -> diphosphate + heme o  (mitochondrion)
   Genes: COX10

528. purine-nucleoside phosphorylase (No1) (r_0943No1)
   nicotinamide ribose + phosphate + 4.9603e-06 prot_A0A0X8HWF9 + 4.9603e-06 prot_A0A0X8HTP1 + 4.9603e-06 prot_A0A0X8HUE8 -> alpha-D-ribose 1-phosphate(2-) + H+ + nicotinamide  (cytoplasm)
   Genes: URH1 and MEU1 and PNP1

529. pyrroline-5-carboxylate reductase (No1) (r_0957No1)
   1-pyrroline-5-carboxylate + 2 H+ + NADPH + 4.0026e-07 prot_A0A0X8HW33 -> L-proline + NADP(+)  (cytoplasm)
   Genes: PRO3

530. pyruvate dehydrogenase (No1) (r_0961No1)
   coenzyme A [mitochondrion] + NAD [mitochondrion] + pyruvate [mitochondrion] + 3.9739e-06 prot_A0A0X8HRS7 [cytoplasm] + 3.9739e-06 prot_A0A0X8HVB7 [cytoplasm] + 3.9739e-06 prot_A0A109UY64 [cytoplasm] + 3.9739e-06 prot_A0A120K1D0 [cytoplasm] + 3.9739e-06 prot_A0A120K1W3 [cytoplasm] -> acetyl-CoA [mitochondrion] + carbon dioxide [mitochondrion] + NADH [mitochondrion]
   Genes: PDB1 and PDA1 and LPD1 and PDX1 and LAT1

531. S-adenosyl-L-methionine:3-hexaprenyl-4,5-dihydroxylate O-methyltransferase (No1) (r_0985No1)
   3-hexaprenyl-4,5-dihydroxybenzoic acid [mitochondrion] + S-adenosyl-L-methionine [mitochondrion] + 3.9683e-05 prot_A0A0X8HQT7 [cytoplasm] + 3.9683e-05 prot_A0A109UW04 [cytoplasm] + 3.9683e-05 prot_A0A109UXF6 [cytoplasm] + 3.9683e-05 prot_A0A109UZE0 [cytoplasm] + 3.9683e-05 prot_A0A120K1N2 [cytoplasm] + 3.9683e-05 prot_A0A120K2M9 [cytoplasm] + 3.9683e-05 prot_A0A120K2N0 [cytoplasm] -> 3-hexaprenyl-4-hydroxy-5-methoxybenzoic acid [mitochondrion] + H+ [mitochondrion] + S-adenosyl-L-homocysteine [mitochondrion]
   Genes: COQ4 and COQ8 and COQ6 and COQ9 and COQ5 and COQ3 and CAT5

532. B-ketoacyl-CoA reductase ((S)-3-hydroxytetradecanoyl-CoA) (No1) (r_2161No1)
   H+ [endoplasmic reticulum membrane] + 3-oxotetradecanoyl-CoA [endoplasmic reticulum membrane] + NADPH [endoplasmic reticulum membrane] + 3.1928e-07 prot_A0A0X8HST4 [cytoplasm] -> NADP(+) [endoplasmic reticulum membrane] + (S)-3-hydroxytetradecanoyl-CoA [endoplasmic reticulum membrane]
   Genes: IFA38

533. B-hydroxyacyl-CoA dehydratase (trans-tetradec-2-enoyl-CoA) (r_2168), EC 4.2.1.134
   (S)-3-hydroxytetradecanoyl-CoA -> H2O + trans-tetradec-2-enoyl-CoA  (endoplasmic reticulum membrane)
   Genes: PHS1

534. trans-2-enoyl-CoA reductase (n-C14:0CoA) (r_2175), EC 1.3.1.93
   H+ + NADPH + trans-tetradec-2-enoyl-CoA -> myristoyl-CoA + NADP(+)  (endoplasmic reticulum membrane)
   Genes: TSC13

535. B-hydroxyacyl-CoA dehydratase (trans-tetradec-2-enoyl-CoA) (reversible) (r_2168_REV), EC 4.2.1.134
   H2O + trans-tetradec-2-enoyl-CoA -> (S)-3-hydroxytetradecanoyl-CoA  (endoplasmic reticulum membrane)
   Genes: PHS1

536. B-ketoacyl-CoA reductase ((S)-3-hydroxypalmitoyl-CoA) (No1) (r_2162No1)
   H+ [endoplasmic reticulum membrane] + 3-oxopalmitoyl-CoA [endoplasmic reticulum membrane] + NADPH [endoplasmic reticulum membrane] + 3.1928e-07 prot_A0A0X8HST4 [cytoplasm] -> NADP(+) [endoplasmic reticulum membrane] + (S)-3-hydroxypalmitoyl-CoA [endoplasmic reticulum membrane]
   Genes: IFA38

537. B-hydroxyacyl-CoA dehydratase (trans-hexadec-2-enoyl-CoA) (r_2169), EC 4.2.1.134
   (S)-3-hydroxypalmitoyl-CoA -> H2O + trans-hexadec-2-enoyl-CoA  (endoplasmic reticulum membrane)
   Genes: PHS1

538. trans-2-enoyl-CoA reductase (n-C16:0CoA) (r_2176), EC 1.3.1.93
   H+ + NADPH + trans-hexadec-2-enoyl-CoA -> palmitoyl-CoA + NADP(+)  (endoplasmic reticulum membrane)
   Genes: TSC13

539. glycerol-3-phosphate acyltransferase (16:0), ER membrane (r_2308), EC 2.3.1.15, 2.3.1.42
   palmitoyl-CoA + glycerol 3-phosphate -> coenzyme A + 1-acyl-sn-glycerol 3-phosphate (16:0)  (endoplasmic reticulum membrane)
   Genes: SCT1 or GPT2

540. 1-acyl-sn-glycerol-3-phosphate acyltransferase (1-16:0, 2-16:1), ER membrane (r_2332), EC 2.3.1.23, 2.3.1.51
   palmitoleoyl-CoA(4-) + 1-acyl-sn-glycerol 3-phosphate (16:0) -> coenzyme A + phosphatidate (1-16:0, 2-16:1)  (endoplasmic reticulum membrane)
   Genes: ALE1

541. 1-acyl-sn-glycerol-3-phosphate acyltransferase (1-16:0, 2-18:1), ER membrane (arm) (arm_r_2333)
   oleoyl-CoA + 1-acyl-sn-glycerol 3-phosphate (16:0) -> pmet_r_2333  (endoplasmic reticulum membrane)
   Genes: SLC1 or ALE1

542. 1-acyl-sn-glycerol-3-phosphate acyltransferase (1-16:0, 2-18:1), ER membrane (No1) (r_2333No1)
   pmet_r_2333 [endoplasmic reticulum membrane] + 0.0037037 prot_A0A109UVZ2 [cytoplasm] -> coenzyme A [endoplasmic reticulum membrane] + phosphatidate (1-16:0, 2-18:1) [endoplasmic reticulum membrane]
   Genes: SLC1

543. 1-acyl-sn-glycerol-3-phosphate acyltransferase (1-16:0, 2-18:1), ER membrane (No2) (r_2333No2)
   pmet_r_2333 [endoplasmic reticulum membrane] + 0.0037037 prot_A0A0X8HRH7 [cytoplasm] -> coenzyme A [endoplasmic reticulum membrane] + phosphatidate (1-16:0, 2-18:1) [endoplasmic reticulum membrane]
   Genes: ALE1

544. dihydroxyacetone phosphate acyltransferase (16:0), ER membrane (r_2312), EC 2.3.1.15, 2.3.1.42
   palmitoyl-CoA + dihydroxyacetone phosphate -> coenzyme A + acylglycerone phosphate (16:0)  (endoplasmic reticulum membrane)
   Genes: SCT1 or GPT2

545. elongase II (3-oxooctadecanoyl-CoA) (No1) (r_2156No1)
   malonyl-CoA [endoplasmic reticulum membrane] + H+ [endoplasmic reticulum membrane] + palmitoyl-CoA [endoplasmic reticulum membrane] + 0.00010288 prot_A0A120K1P1 [cytoplasm] -> carbon dioxide [endoplasmic reticulum membrane] + coenzyme A [endoplasmic reticulum membrane] + 3-oxooctadecanoyl-CoA [endoplasmic reticulum membrane]
   Genes: ELO2

546. B-ketoacyl-CoA reductase (3-hydroxyoctadecanoyl-CoA) (No1) (r_2163No1)
   H+ [endoplasmic reticulum membrane] + 3-oxooctadecanoyl-CoA [endoplasmic reticulum membrane] + NADPH [endoplasmic reticulum membrane] + 3.1928e-07 prot_A0A0X8HST4 [cytoplasm] -> NADP(+) [endoplasmic reticulum membrane] + 3-hydroxyoctadecanoyl-CoA [endoplasmic reticulum membrane]
   Genes: IFA38

547. B-hydroxyacyl-CoA dehydratase (trans-octadec-2-enoyl-CoA) (r_2170), EC 4.2.1.134
   3-hydroxyoctadecanoyl-CoA -> H2O + trans-octadec-2-enoyl-CoA  (endoplasmic reticulum membrane)
   Genes: PHS1

548. trans-2-enoyl-CoA reductase (n-C18:0CoA) (r_2177), EC 1.3.1.93
   H+ + NADPH + trans-octadec-2-enoyl-CoA -> stearoyl-CoA + NADP(+)  (endoplasmic reticulum membrane)
   Genes: TSC13

549. glycerol-3-phosphate acyltransferase (18:0), ER membrane (r_2310), EC 2.3.1.15, 2.3.1.42
   stearoyl-CoA + glycerol 3-phosphate -> coenzyme A + 1-acyl-sn-glycerol 3-phosphate (18:0)  (endoplasmic reticulum membrane)
   Genes: GPT2

550. 1-acyl-sn-glycerol-3-phosphate acyltransferase (1-18:0, 2-16:1), ER membrane (r_2336), EC 2.3.1.23, 2.3.1.51
   palmitoleoyl-CoA(4-) + 1-acyl-sn-glycerol 3-phosphate (18:0) -> coenzyme A + phosphatidate (1-18:0, 2-16:1)  (endoplasmic reticulum membrane)
   Genes: ALE1

551. 1-acyl-sn-glycerol-3-phosphate acyltransferase (1-18:0, 2-18:1), ER membrane (arm) (arm_r_2337)
   oleoyl-CoA + 1-acyl-sn-glycerol 3-phosphate (18:0) -> pmet_r_2337  (endoplasmic reticulum membrane)
   Genes: SLC1 or ALE1

552. 1-acyl-sn-glycerol-3-phosphate acyltransferase (1-18:0, 2-18:1), ER membrane (No1) (r_2337No1)
   0.0037037 prot_A0A109UVZ2 [cytoplasm] + pmet_r_2337 [endoplasmic reticulum membrane] -> coenzyme A [endoplasmic reticulum membrane] + phosphatidate (1-18:0, 2-18:1) [endoplasmic reticulum membrane]
   Genes: SLC1

553. 1-acyl-sn-glycerol-3-phosphate acyltransferase (1-18:0, 2-18:1), ER membrane (No2) (r_2337No2)
   0.0037037 prot_A0A0X8HRH7 [cytoplasm] + pmet_r_2337 [endoplasmic reticulum membrane] -> coenzyme A [endoplasmic reticulum membrane] + phosphatidate (1-18:0, 2-18:1) [endoplasmic reticulum membrane]
   Genes: ALE1

554. dihydroxyacetone phosphate acyltransferase (18:0), ER membrane (r_2314), EC 2.3.1.15, 2.3.1.42
   stearoyl-CoA + dihydroxyacetone phosphate -> coenzyme A + acylglycerone phosphate (18:0)  (endoplasmic reticulum membrane)
   Genes: GPT2

555. elongase II or III (3-oxoicosanoyl-CoA) (arm) (arm_r_2157)
   malonyl-CoA + H+ + stearoyl-CoA -> pmet_r_2157  (endoplasmic reticulum membrane)
   Genes: ELO2 or ELO3

556. elongase II or III (3-oxoicosanoyl-CoA) (No1) (r_2157No1)
   0.00010288 prot_A0A120K1P1 [cytoplasm] + pmet_r_2157 [endoplasmic reticulum membrane] -> carbon dioxide [endoplasmic reticulum membrane] + coenzyme A [endoplasmic reticulum membrane] + 3-oxoicosanoyl-CoA [endoplasmic reticulum membrane]
   Genes: ELO2

557. B-ketoacyl-CoA reductase (3-hydroxyicosanoyl-CoA) (No1) (r_2164No1)
   H+ [endoplasmic reticulum membrane] + 3-oxoicosanoyl-CoA [endoplasmic reticulum membrane] + NADPH [endoplasmic reticulum membrane] + 3.1928e-07 prot_A0A0X8HST4 [cytoplasm] -> NADP(+) [endoplasmic reticulum membrane] + 3-hydroxyicosanoyl-CoA [endoplasmic reticulum membrane]
   Genes: IFA38

558. B-hydroxyacyl-CoA dehydratase (trans-icos-2-enoyl-CoA) (r_2171), EC 4.2.1.134
   3-hydroxyicosanoyl-CoA -> H2O + trans-icos-2-enoyl-CoA  (endoplasmic reticulum membrane)
   Genes: PHS1

559. trans-2-enoyl-CoA reductase (n-C20:0CoA) (r_2178), EC 1.3.1.93
   H+ + NADPH + trans-icos-2-enoyl-CoA -> icosanoyl-CoA + NADP(+)  (endoplasmic reticulum membrane)
   Genes: TSC13

560. elongase II or III (3-oxodocosanoyl-CoA) (arm) (arm_r_2158)
   malonyl-CoA + H+ + icosanoyl-CoA -> pmet_r_2158  (endoplasmic reticulum membrane)
   Genes: ELO2 or ELO3

561. elongase II or III (3-oxodocosanoyl-CoA) (No1) (r_2158No1)
   0.00010288 prot_A0A120K1P1 [cytoplasm] + pmet_r_2158 [endoplasmic reticulum membrane] -> carbon dioxide [endoplasmic reticulum membrane] + coenzyme A [endoplasmic reticulum membrane] + 3-oxodocosanoyl-CoA [endoplasmic reticulum membrane]
   Genes: ELO2

562. B-ketoacyl-CoA reductase (3-hydroxydocosanoyl-CoA) (No1) (r_2165No1)
   H+ [endoplasmic reticulum membrane] + 3-oxodocosanoyl-CoA [endoplasmic reticulum membrane] + NADPH [endoplasmic reticulum membrane] + 3.1928e-07 prot_A0A0X8HST4 [cytoplasm] -> NADP(+) [endoplasmic reticulum membrane] + 3-hydroxydocosanoyl-CoA [endoplasmic reticulum membrane]
   Genes: IFA38

563. B-hydroxyacyl-CoA dehydratase (trans-docos-2-enoyl-CoA) (r_2172), EC 4.2.1.134
   3-hydroxydocosanoyl-CoA -> H2O + trans-docos-2-enoyl-CoA  (endoplasmic reticulum membrane)
   Genes: PHS1

564. trans-2-enoyl-CoA reductase (n-C22:0CoA) (r_2179), EC 1.3.1.93
   H+ + NADPH + trans-docos-2-enoyl-CoA -> docosanoyl-CoA + NADP(+)  (endoplasmic reticulum membrane)
   Genes: TSC13

565. elongase II or III (3-oxotetracosanoyl-CoA) (arm) (arm_r_2159)
   malonyl-CoA + H+ + docosanoyl-CoA -> pmet_r_2159  (endoplasmic reticulum membrane)
   Genes: ELO2 or ELO3

566. elongase II or III (3-oxotetracosanoyl-CoA) (No1) (r_2159No1)
   0.00010288 prot_A0A120K1P1 [cytoplasm] + pmet_r_2159 [endoplasmic reticulum membrane] -> carbon dioxide [endoplasmic reticulum membrane] + coenzyme A [endoplasmic reticulum membrane] + 3-oxotetracosanoyl-CoA [endoplasmic reticulum membrane]
   Genes: ELO2

567. B-ketoacyl-CoA reductase (3-hydroxytetracosanoyl-CoA) (No1) (r_2166No1)
   H+ [endoplasmic reticulum membrane] + 3-oxotetracosanoyl-CoA [endoplasmic reticulum membrane] + NADPH [endoplasmic reticulum membrane] + 3.1928e-07 prot_A0A0X8HST4 [cytoplasm] -> NADP(+) [endoplasmic reticulum membrane] + 3-hydroxytetracosanoyl-CoA [endoplasmic reticulum membrane]
   Genes: IFA38

568. B-hydroxyacyl-CoA dehydratase (trans-tetracos-2-enoyl-CoA) (r_2173), EC 4.2.1.134
   3-hydroxytetracosanoyl-CoA -> H2O + trans-tetracos-2-enoyl-CoA  (endoplasmic reticulum membrane)
   Genes: PHS1

569. trans-2-enoyl-CoA reductase (n-C24:0CoA) (r_2180), EC 1.3.1.93
   H+ + NADPH + trans-tetracos-2-enoyl-CoA -> tetracosanoyl-CoA + NADP(+)  (endoplasmic reticulum membrane)
   Genes: TSC13

570. elongase III (3-oxohexacosanoyl-CoA) (No1) (r_2160No1)
   malonyl-CoA [endoplasmic reticulum membrane] + H+ [endoplasmic reticulum membrane] + tetracosanoyl-CoA [endoplasmic reticulum membrane] + 0.00010288 prot_A0A109UVV1 [cytoplasm] -> carbon dioxide [endoplasmic reticulum membrane] + coenzyme A [endoplasmic reticulum membrane] + 3-oxohexacosanoyl-CoA [endoplasmic reticulum membrane]
   Genes: ELO3

571. B-ketoacyl-CoA reductase ((S)-3-hydroxyhexacosanoyl-CoA) (No1) (r_2167No1)
   H+ [endoplasmic reticulum membrane] + 3-oxohexacosanoyl-CoA [endoplasmic reticulum membrane] + NADPH [endoplasmic reticulum membrane] + 3.1928e-07 prot_A0A0X8HST4 [cytoplasm] -> NADP(+) [endoplasmic reticulum membrane] + (S)-3-hydroxyhexacosanoyl-CoA [endoplasmic reticulum membrane]
   Genes: IFA38

572. B-hydroxyacyl-CoA dehydratase (trans-hexacos-2-enoyl-CoA) (r_2174), EC 4.2.1.134
   (S)-3-hydroxyhexacosanoyl-CoA -> H2O + trans-hexacos-2-enoyl-CoA  (endoplasmic reticulum membrane)
   Genes: PHS1

573. trans-2-enoyl-CoA reductase (n-C26:0CoA) (r_2181), EC 1.3.1.93
   H+ + NADPH + trans-hexacos-2-enoyl-CoA -> NADP(+) + hexacosanoyl-CoA  (endoplasmic reticulum membrane)
   Genes: TSC13

574. B-hydroxyacyl-CoA dehydratase (trans-hexacos-2-enoyl-CoA) (reversible) (r_2174_REV), EC 4.2.1.134
   H2O + trans-hexacos-2-enoyl-CoA -> (S)-3-hydroxyhexacosanoyl-CoA  (endoplasmic reticulum membrane)
   Genes: PHS1

575. B-hydroxyacyl-CoA dehydratase (trans-tetracos-2-enoyl-CoA) (reversible) (r_2173_REV), EC 4.2.1.134
   H2O + trans-tetracos-2-enoyl-CoA -> 3-hydroxytetracosanoyl-CoA  (endoplasmic reticulum membrane)
   Genes: PHS1

576. elongase II or III (3-oxotetracosanoyl-CoA) (No2) (r_2159No2)
   0.00010288 prot_A0A109UVV1 [cytoplasm] + pmet_r_2159 [endoplasmic reticulum membrane] -> carbon dioxide [endoplasmic reticulum membrane] + coenzyme A [endoplasmic reticulum membrane] + 3-oxotetracosanoyl-CoA [endoplasmic reticulum membrane]
   Genes: ELO3

577. B-hydroxyacyl-CoA dehydratase (trans-docos-2-enoyl-CoA) (reversible) (r_2172_REV), EC 4.2.1.134
   H2O + trans-docos-2-enoyl-CoA -> 3-hydroxydocosanoyl-CoA  (endoplasmic reticulum membrane)
   Genes: PHS1

578. elongase II or III (3-oxodocosanoyl-CoA) (No2) (r_2158No2)
   0.00010288 prot_A0A109UVV1 [cytoplasm] + pmet_r_2158 [endoplasmic reticulum membrane] -> carbon dioxide [endoplasmic reticulum membrane] + coenzyme A [endoplasmic reticulum membrane] + 3-oxodocosanoyl-CoA [endoplasmic reticulum membrane]
   Genes: ELO3

579. B-hydroxyacyl-CoA dehydratase (trans-icos-2-enoyl-CoA) (reversible) (r_2171_REV), EC 4.2.1.134
   H2O + trans-icos-2-enoyl-CoA -> 3-hydroxyicosanoyl-CoA  (endoplasmic reticulum membrane)
   Genes: PHS1

580. elongase II or III (3-oxoicosanoyl-CoA) (No2) (r_2157No2)
   pmet_r_2157 [endoplasmic reticulum membrane] + 0.00010288 prot_A0A109UVV1 [cytoplasm] -> carbon dioxide [endoplasmic reticulum membrane] + coenzyme A [endoplasmic reticulum membrane] + 3-oxoicosanoyl-CoA [endoplasmic reticulum membrane]
   Genes: ELO3